Tetrahydrofolate biosynthesis in Apibacter adventoris

Class: Cofactor biosynthesis. Proteins placed by automatic annotation (unreviewed entries).

Sub-pathway: 2-amino-4-hydroxy-6-hydroxymethyl-7,8-dihydropteridine diphosphate from 7,8-dihydroneopterin triphosphate
Step 3 of 4: dihydroneopterin aldolase (EC 4.1.2.25). Genes: folB (C4S77_01115, A0A2S8AGB0)
  7,8-dihydroneopterin = 6-hydroxymethyl-7,8-dihydropterin + glycolaldehyde [RHEA:10540]

Sub-pathway: 7,8-dihydrofolate from 2-amino-4-hydroxy-6-hydroxymethyl-7,8-dihydropteridine diphosphate and 4-aminobenzoate
Step 1 of 2: dihydropteroate synthase (EC 2.5.1.15). Genes: folP (C4S77_07590, A0A2S8AAN7)
  (7,8-dihydropterin-6-yl)methyl diphosphate + 4-aminobenzoate = 7,8-dihydropteroate + diphosphate [RHEA:19949]

Sub-pathway: 5,6,7,8-tetrahydrofolate from 7,8-dihydrofolate
Step 1 of 1: dihydrofolate reductase (EC 1.5.1.3). Genes: C4S77_11230 (A0A2S8A7Y1)
  (6S)-5,6,7,8-tetrahydrofolate + NADP(+) = 7,8-dihydrofolate + NADPH + H(+) [RHEA:15009]

Not placed at a step:
Other members. Genes: folK (C4S77_00620, A0A2S8AG28)
